Flp/Tad pili in Neptuniibacter halophilus LMG 25378

Genome GCF_030295765.1 (Gammaproteobacteria); 1 of 12 orthologous groups present.

- TadD, Flp/Tad pilus assembly pilotin TadD, contains TPR repeats (COG5010): QUD59_RS11575 (WP_286237166.1, 426 aa)
Not found in this genome: CpaA (COG4960), CpaB (COG3745), CpaC (COG4964), CpaE (COG4963), CpaF (COG4962), Flp (COG3847), RcpB (COG6008), TadB (COG4965), TadC (COG2064), TadE (COG4961), TadF (COG6007)
